Nucleotide Salvage Pathway in Formosa algae KMM 3553
Subsystem of EMBL GEMs Formosa algae KMM 3553, a genome-scale metabolic model of Formosa algae KMM 3553. It holds 95 reactions and 48 genes.
The model file names no subsystems; reactions are grouped by the subsystem or pathway that their identifiers have in BiGG, VMH, KEGG or MetaCyc, so a group may be only a fragment of its pathway.

1. Adenylate kinase, EC 2.7.4.3
   AMP + ATP ⇌ 2 ADP  (cytosol)
   Genes: WP_083495725.1

2. Adentylate kinase (GTP), EC 2.7.4.4
   AMP + GTP ⇌ ADP + GDP  (cytosol)
   Genes: WP_057777897.1 or WP_083495725.1

3. Adenylate cyclase, EC 4.6.1.1
   ATP → CAMP + Diphosphate  (cytosol)
   Genes: WP_057779638.1

4. 3',5'-cyclic-nucleotide phosphodiesterase, EC 3.1.4.53
   CAMP + H2O → AMP + H+  (cytosol)
   Genes: WP_057778718.1

5. Ap4A synthetase, EC 2.7.7
   2 ATP + H+ → P1,P4-Bis(5'-adenosyl) tetraphosphate + Diphosphate  (cytosol)
   Genes: WP_057781913.1

6. Ap4A hydrolase, EC 3.6.1.41
   P1,P4-Bis(5'-adenosyl) tetraphosphate + H2O → 2 ADP + 2 H+  (cytosol)

7. ATP amine hydrolysis (spontaneous), EC 3.5.4.18
   ATP + H+ + H2O → ITP + Ammonium  (cytosol)
   Genes: none (spontaneous)

8. Adentylate kinase (ITP)
   AMP + ITP ⇌ ADP + IDP  (cytosol)
   Genes: WP_083495725.1

9. Nucleoside-triphosphatase (ITP), EC 3.6.1.5
   H2O + ITP → H+ + IDP + Phosphate  (cytosol)
   Genes: WP_057781038.1

10. Nucleoside triphosphate pyrophosphorylase (itp), EC 3.6.1.8
   H2O + ITP → H+ + IMP + Diphosphate  (cytosol)
   Genes: WP_057781497.1 or WP_057781755.1

11. 5'-nucleotidase (IMP), EC 3.1.3.5
   H2O + IMP → Inosine + Phosphate  (cytosol)
   Genes: WP_057780336.1 or WP_057782363.1

12. Purine-nucleoside phosphorylase (Inosine), EC 2.4.2.15
   Inosine + Phosphate ⇌ Hypoxanthine + Alpha-D-Ribose 1-phosphate  (cytosol)
   Genes: WP_057781709.1 or WP_057782406.1

13. Purine-nucleoside phosphorylase (Deoxyinosine), EC 2.4.2.4
   Deoxyinosine + Phosphate ⇌ 2-Deoxy-D-ribose 1-phosphate + Hypoxanthine  (cytosol)
   Genes: WP_057781709.1 or WP_057782406.1

14. Deoxyuridine phosphorylase, EC 2.4.2.4
   Deoxyuridine + Phosphate ⇌ 2-Deoxy-D-ribose 1-phosphate + Uracil  (cytosol)
   Genes: WP_057781709.1 or WP_057782406.1

15. Purine-nucleoside phosphorylase (Deoxyadenosine), EC 2.4.2.1
   Deoxyadenosine + Phosphate ⇌ 2-Deoxy-D-ribose 1-phosphate + Adenine  (cytosol)
   Genes: WP_057781709.1 or WP_057782406.1

16. Purine-nucleoside phosphorylase (Deoxyguanosine), EC 2.4.2.4
   Deoxyguanosine + Phosphate ⇌ 2-Deoxy-D-ribose 1-phosphate + Guanine  (cytosol)
   Genes: WP_057781709.1 or WP_057782406.1

17. Guanine deaminase, EC 3.5.4.3
   Guanine + H+ + H2O → Ammonium + Xanthine  (cytosol)
   Genes: WP_057781983.1

18. Purine-nucleoside phosphorylase (Xanthosine), EC 2.4.2.1
   Phosphate + Xanthosine ⇌ Alpha-D-Ribose 1-phosphate + Xanthine  (cytosol)
   Genes: WP_057781709.1 or WP_057782406.1

19. Purine-nucleoside phosphorylase (Adenosine), EC 2.4.2.1
   Adenosine + Phosphate ⇌ Adenine + Alpha-D-Ribose 1-phosphate  (cytosol)
   Genes: WP_057781709.1 or WP_057782406.1

20. Adenine deaminase, EC 3.5.4.2
   Adenine + H+ + H2O → Hypoxanthine + Ammonium  (cytosol)
   Genes: WP_057781350.1

21. Adenine phosphoribosyltransferase, EC 2.4.2.8
   Adenine + 5-Phospho-alpha-D-ribose 1-diphosphate → AMP + Diphosphate  (cytosol)
   Genes: WP_057781712.1

22. Purine-nucleoside phosphorylase (Guanosine), EC 2.4.2.15
   Guanosine + Phosphate ⇌ Guanine + Alpha-D-Ribose 1-phosphate  (cytosol)
   Genes: WP_057781709.1 or WP_057782406.1

23. Guanine phosphoribosyltransferase, EC 2.4.2.8
   Guanine + 5-Phospho-alpha-D-ribose 1-diphosphate → GMP + Diphosphate  (cytosol)
   Genes: WP_057781712.1

24. Guanylate kinase (GMP:ATP), EC 2.7.4.8
   ATP + GMP ⇌ ADP + GDP  (cytosol)
   Genes: WP_057777897.1

25. 5'-nucleotidase (GMP), EC 3.1.3.5
   GMP + H2O → Guanosine + Phosphate  (cytosol)
   Genes: WP_057780335.1 or WP_057780336.1 or WP_057782363.1

26. Uracil phosphoribosyltransferase, EC 2.4.2.9
   5-Phospho-alpha-D-ribose 1-diphosphate + Uracil → Diphosphate + UMP  (cytosol)
   Genes: WP_057779667.1 or WP_057782488.1 or WP_057784115.1

27. 5'-nucleotidase (UMP), EC 3.1.3.5
   H2O + UMP → Phosphate + Uridine  (cytosol)
   Genes: WP_057780335.1 or WP_057780336.1 or WP_057782363.1 or WP_057784007.1

28. Uridine kinase  ATPUridine, EC 2.7.1.48
   ATP + Uridine → ADP + H+ + UMP  (cytosol)
   Genes: WP_057782218.1

29. UMP kinase, EC 2.7.4.4
   ATP + UMP ⇌ ADP + UDP  (cytosol)
   Genes: WP_057777832.1 or WP_057779380.1 or WP_057783620.1

30. Uridine kinase (GTP:Uridine), EC 2.7.1.48
   GTP + Uridine → GDP + H+ + UMP  (cytosol)
   Genes: WP_057782218.1

31. Cytosine deaminase, EC 3.5.4.1
   Cytosine + H+ + H2O → Ammonium + Uracil  (cytosol)
   Genes: WP_057783113.1

32. Cytidylate kinase (CMP), EC 2.7.4.25
   ATP + CMP ⇌ ADP + CDP  (cytosol)
   Genes: WP_057777832.1 or WP_057779380.1

33. Nucleoside-diphosphate kinase (ATP:CDP), EC 2.7.4.6
   ATP + CDP ⇌ ADP + CTP  (cytosol)
   Genes: WP_057783322.1

34. Nucleoside-triphosphatase (CTP), EC 3.6.1.5
   CTP + H2O → CDP + H+ + Phosphate  (cytosol)
   Genes: WP_057781038.1

35. Pyruvate kinase(4), EC 2.7.1.40
   CDP + H+ + Phosphoenolpyruvate → CTP + Pyruvate  (cytosol)
   Genes: WP_057783495.1

36. Nucleoside triphosphate pyrophosphorylase (ctp), EC 3.6.1.8
   CTP + H2O → CMP + H+ + Diphosphate  (cytosol)
   Genes: WP_057781497.1

37. Ribonucleoside triphosphate reductase  CTP, EC 1.17.4.2
   CTP + Reduced thioredoxin → DCTP + H2O + Oxidized thioredoxin  (cytosol)
   Genes: WP_057778545.1

38. Nucleoside-diphosphate kinase (ATP:dCDP), EC 2.7.4.6
   ATP + DCDP ⇌ ADP + DCTP  (cytosol)
   Genes: WP_057783322.1

39. Nucleoside triphosphate pyrophosphorylase (dctp), EC 3.6.1.65
   DCTP + H2O → DCMP + H+ + Diphosphate  (cytosol)
   Genes: WP_057781497.1

40. Cytidylate kinase (dCMP), EC 2.7.4.25
   ATP + DCMP ⇌ ADP + DCDP  (cytosol)
   Genes: WP_057779380.1

41. 5'-nucleotidase (dCMP), EC 3.1.3.89
   DCMP + H2O → Deoxycytidine + Phosphate  (cytosol)
   Genes: WP_057780335.1 or WP_057782363.1

42. Deoxycytidine deaminase, EC 3.5.4.5
   Deoxycytidine + H+ + H2O → Deoxyuridine + Ammonium  (cytosol)
   Genes: WP_057779765.1

43. Deoxyuridine kinase (ATP:Deoxyuridine), EC 2.7.1.21
   ATP + Deoxyuridine → ADP + DUMP + H+  (cytosol)
   Genes: WP_057779033.1

44. 5'-nucleotidase (dUMP), EC 3.1.3.89
   DUMP + H2O → Deoxyuridine + Phosphate  (cytosol)
   Genes: WP_057780335.1 or WP_057782363.1 or WP_057784007.1

45. Thymidylate synthase, EC 2.1.1.45
   DUMP + 5,10-Methylenetetrahydrofolate → 7,8-Dihydrofolate + DTMP  (cytosol)
   Genes: WP_057777924.1

46. DTMP kinase, EC 2.7.4.9
   ATP + DTMP ⇌ ADP + DTDP  (cytosol)

47. Nucleoside-diphosphate kinase (ATP:dTDP), EC 2.7.4.6
   ATP + DTDP ⇌ ADP + DTTP  (cytosol)
   Genes: WP_057783322.1

48. Nucleoside triphosphate pyrophosphorylase (dttp), EC 3.6.1.19
   DTTP + H2O → DTMP + H+ + Diphosphate  (cytosol)
   Genes: WP_057781497.1

49. 5'-nucleotidase (dTMP), EC 3.1.3.89
   DTMP + H2O → Phosphate + Thymidine  (cytosol)
   Genes: WP_057780335.1 or WP_057782363.1 or WP_057784007.1

50. Thymidine kinase (ATP:thymidine), EC 2.7.1.21
   ATP + Thymidine → ADP + DTMP + H+  (cytosol)
   Genes: WP_057779033.1

51. Uridylate kinase (dUMP), EC 2.7.4.9
   ATP + DUMP ⇌ ADP + DUDP  (cytosol)
   Genes: WP_057779380.1

52. Nucleoside-diphosphate kinase (ATP:dUDP), EC 2.7.4.6
   ATP + DUDP ⇌ ADP + DUTP  (cytosol)
   Genes: WP_057783322.1

53. DUTP diphosphatase, EC 3.6.1.23
   DUTP + H2O → DUMP + H+ + Diphosphate  (cytosol)
   Genes: WP_057782533.1

54. Ribonucleoside-diphosphate reductase (CDP), EC 1.17.4.1
   CDP + Reduced thioredoxin → DCDP + H2O + Oxidized thioredoxin  (cytosol)
   Genes: WP_038532223.1 or WP_057781730.1 or (WP_057783412.1 and WP_057783413.1) or (WP_057778545.1 and WP_057783412.1 and WP_057783413.1)

55. Diguanylate cyclase
   2 GTP → 2 Diphosphate + Cyclic diguanosine monophosphate  (cytosol)
   Genes: WP_057781398.1 or WP_057781536.1 or WP_057782162.1 or WP_057782848.1 or WP_057783876.1

56. GTP amine hydrolysis (spontaneous)
   GTP + H+ + H2O → Ammonium + XTP  (cytosol)
   Genes: none (spontaneous)

57. Nucleoside triphosphate pyrophosphorylase (xtp), EC 3.6.1.66
   H2O + XTP → H+ + Diphosphate + Xanthosine 5'-phosphate  (cytosol)
   Genes: WP_057781755.1

58. 5'-nucleotidase (XMP), EC 3.1.3.5
   H2O + Xanthosine 5'-phosphate → Phosphate + Xanthosine  (cytosol)
   Genes: WP_057780335.1 or WP_057780336.1 or WP_057782363.1

59. Linear diguanylate phosphodiesterase
   H2O + 5-Phosphoguanylyl(3->5)guanosine → 2 GMP + H+  (cytosol)

60. Malonic semialdehyde reductase, EC 1.1.1.298
   H+ + Malonate semialdehyde + NADPH → 3-Hydroxypropanoate + NADP+  (cytosol)
   Genes: WP_057783475.1

61. Nucleoside-diphosphate kinase (ATP:GDP), EC 2.7.4.6
   ATP + GDP ⇌ ADP + GTP  (cytosol)
   Genes: WP_057783322.1

62. Nucleoside-diphosphate kinase (ATP:UDP), EC 2.7.4.6
   ATP + UDP ⇌ ADP + UTP  (cytosol)
   Genes: WP_057783322.1

63. Nucleoside triphosphate pyrophosphorylase (utp), EC 3.6.1.8
   H2O + UTP → H+ + Diphosphate + UMP  (cytosol)
   Genes: WP_057781497.1

64. Ribonucleoside triphosphate reductase  UTP, EC 1.17.4.2
   Reduced thioredoxin + UTP → DUTP + H2O + Oxidized thioredoxin  (cytosol)
   Genes: WP_057778545.1

65. Nicotinate-nucleotide adenylyltransferase, EC 2.7.7.18
   ATP + H+ + Nicotinate D-ribonucleotide ⇌ Deamino-NAD+ + Diphosphate  (cytosol)
   Genes: WP_057777899.1

66. 5'-nucleotidase (CMP), EC 3.1.3.91
   CMP + H2O → Cytidine + Phosphate  (cytosol)
   Genes: WP_057780335.1 or WP_057780336.1 or WP_057782363.1

67. Cytidine deaminase, EC 3.5.4.5
   Cytidine + H+ + H2O → Ammonium + Uridine  (cytosol)
   Genes: WP_057779765.1

68. ATP:cytidine 5'-phosphotransferase, EC 2.7.1.48
   ATP + Cytidine → ADP + CMP + H+  (cytosol)
   Genes: WP_057782218.1

69. Cytidine kinase (GTP), EC 2.7.1.48
   Cytidine + GTP → CMP + GDP + H+  (cytosol)
   Genes: WP_057782218.1

70. 5'-nucleotidase (AMP), EC 3.1.3.5
   AMP + H2O → Adenosine + Phosphate  (cytosol)
   Genes: WP_057780335.1 or WP_057780336.1 or WP_057782363.1

71. Adenosine deaminase, EC 3.5.4.4
   Adenosine + H+ + H2O → Inosine + Ammonium  (cytosol)
   Genes: WP_057781231.1

72. Adenosine kinase, EC 2.7.1.74
   Adenosine + ATP → ADP + AMP + H+  (cytosol)
   Genes: WP_057781489.1 or WP_057783507.1 or WP_083495725.1

73. Nucleoside-triphosphatase (GTP), EC 3.6.5.6
   GTP + H2O → GDP + H+ + Phosphate  (cytosol)
   Genes: WP_057781038.1

74. Nucleoside triphosphate pyrophosphorylase (gtp), EC 3.6.1.8
   GTP + H2O → GMP + H+ + Diphosphate  (cytosol)
   Genes: WP_057781497.1

75. Nucleoside triphosphate pyrophosphorylase (atp), EC 3.6.1.8
   ATP + H2O → AMP + H+ + Diphosphate  (cytosol)
   Genes: WP_057781497.1

76. Pyruvate kinase(2), EC 2.7.1.40
   H+ + Phosphoenolpyruvate + UDP → Pyruvate + UTP  (cytosol)
   Genes: WP_057783495.1

77. Pyruvate kinase(3), EC 2.7.1.40
   GDP + H+ + Phosphoenolpyruvate → GTP + Pyruvate  (cytosol)
   Genes: WP_057783495.1

78. Ribonucleoside-diphosphate reductase (ADP), EC 1.17.4.1
   ADP + Reduced thioredoxin → DADP + H2O + Oxidized thioredoxin  (cytosol)
   Genes: WP_038532223.1 or WP_057781730.1 or (WP_057783412.1 and WP_057783413.1) or (WP_057778545.1 and WP_057783412.1 and WP_057783413.1)

79. Deoxyadenylate kinase, EC 2.7.4.3
   ATP + DAMP ⇌ ADP + DADP  (cytosol)
   Genes: WP_057781381.1 or WP_083495725.1

80. Nucleoside-diphosphate kinase (ATP:dADP), EC 2.7.4.6
   ATP + DADP ⇌ ADP + DATP  (cytosol)
   Genes: WP_057783322.1

81. DATP amine hydrolysis (spontaneous)
   DATP + H+ + H2O → DITP + Ammonium  (cytosol)
   Genes: none (spontaneous)

82. Nucleoside triphosphate pyrophosphorylase (ditp), EC 3.6.1.66
   DITP + H2O → DIMP + H+ + Diphosphate  (cytosol)
   Genes: WP_057781497.1 or WP_057781755.1

83. 5'-nucleotidase (dIMP)
   DIMP + H2O → Deoxyinosine + Phosphate  (cytosol)
   Genes: WP_057782363.1

84. Nucleoside triphosphate pyrophosphorylase (datp), EC 3.6.1.19
   DATP + H2O → DAMP + H+ + Diphosphate  (cytosol)
   Genes: WP_057781497.1

85. 5'-nucleotidase (dAMP), EC 3.1.3.89
   DAMP + H2O → Deoxyadenosine + Phosphate  (cytosol)
   Genes: WP_057780335.1 or WP_057782363.1

86. Deoxyadenosine deaminase, EC 3.5.4.4
   Deoxyadenosine + H+ + H2O → Deoxyinosine + Ammonium  (cytosol)
   Genes: WP_057781231.1

87. Ribonucleoside-diphosphate reductase (GDP), EC 1.17.4.1
   GDP + Reduced thioredoxin → DGDP + H2O + Oxidized thioredoxin  (cytosol)
   Genes: WP_038532223.1 or WP_057781730.1 or (WP_057783412.1 and WP_057783413.1) or (WP_057778545.1 and WP_057783412.1 and WP_057783413.1)

88. Deoxyguanylate kinase (dGMP:ATP), EC 2.7.4.8
   ATP + DGMP ⇌ ADP + DGDP  (cytosol)
   Genes: WP_057777897.1

89. Nucleoside-diphosphate kinase (ATP:dGDP), EC 2.7.4.6
   ATP + DGDP ⇌ ADP + DGTP  (cytosol)
   Genes: WP_057783322.1

90. Nucleoside triphosphate pyrophosphorylase (dgtp), EC 3.6.1.19
   DGTP + H2O → DGMP + H+ + Diphosphate  (cytosol)
   Genes: WP_057781497.1

91. 5'-nucleotidase (dGMP), EC 3.1.3.89
   DGMP + H2O → Deoxyguanosine + Phosphate  (cytosol)
   Genes: WP_057780335.1 or WP_057782363.1

92. Nucleoside triphosphate tripolyhydrolase, EC 3.1.5.1
   DGTP + H2O → Deoxyguanosine + Inorganic triphosphate  (cytosol)
   Genes: WP_057783107.1

93. Ribonucleoside-diphosphate reductase (UDP), EC 1.17.4.1
   Reduced thioredoxin + UDP → DUDP + H2O + Oxidized thioredoxin  (cytosol)
   Genes: WP_038532223.1 or WP_057781730.1 or (WP_057783412.1 and WP_057783413.1) or (WP_057778545.1 and WP_057783412.1 and WP_057783413.1)

94. Ribonucleoside triphosphate reductase  ATP, EC 1.17.4.2
   ATP + Reduced thioredoxin → DATP + H2O + Oxidized thioredoxin  (cytosol)
   Genes: WP_057778545.1

95. Ribonucleoside triphosphate reductase  GTP, EC 1.17.4.2
   GTP + Reduced thioredoxin → DGTP + H2O + Oxidized thioredoxin  (cytosol)
   Genes: WP_057778545.1

Genes: WP_057781231.1, WP_057781350.1, WP_083495725.1, WP_057777897.1, WP_057779638.1, WP_057781489.1, WP_057783507.1, WP_057781712.1, WP_057781913.1, WP_057783113.1, WP_057779765.1, WP_057782218.1, WP_057777832.1, WP_057779380.1, WP_057781381.1, WP_057781398.1, WP_057781536.1, WP_057782162.1, WP_057782848.1, WP_057783876.1, WP_057779033.1, WP_057781709.1, WP_057782406.1, WP_057782533.1, WP_057781983.1, WP_057783475.1, WP_057783322.1, WP_057777899.1, WP_057780335.1, WP_057782363.1, WP_057784007.1, WP_057780336.1, WP_057781038.1, WP_057781497.1, WP_057781755.1, WP_057783107.1, WP_057778718.1, WP_057783495.1, WP_038532223.1, WP_057781730.1, WP_057783412.1, WP_057783413.1, WP_057778545.1, WP_057777924.1, WP_057783620.1, WP_057779667.1, WP_057782488.1, WP_057784115.1